L-isoleucine biosynthesis in Cyphellophora europaea CBS 101466

Class: Amino-acid biosynthesis. Proteins placed by automatic annotation (unreviewed entries).

Sub-pathway: 2-oxobutanoate from L-threonine
Step 1 of 1: threonine ammonia-lyase (EC 4.3.1.19). Genes: HMPREF1541_06633 (W2RPZ4)
  L-threonine = 2-oxobutanoate + NH4(+) [RHEA:22108]

Sub-pathway: L-isoleucine from 2-oxobutanoate
Step 1 of 4: acetolactate synthase (EC 2.2.1.6). Genes: HMPREF1541_02214 (W2S2W1)
  2 pyruvate + H(+) = (2S)-2-acetolactate + CO2 [RHEA:25249]
Step 2 of 4: ketol-acid reductoisomerase (NADP(+)) (EC 1.1.1.86); ketol-acid reductoisomerase [NAD(P)(+)] (EC 1.1.1.383). Genes: HMPREF1541_03303 (W2S029)
  (2R)-2,3-dihydroxy-3-methylbutanoate + NADP(+) = (2S)-2-acetolactate + NADPH + H(+) [RHEA:22068]
  (2R,3R)-2,3-dihydroxy-3-methylpentanoate + NADP(+) = (S)-2-ethyl-2-hydroxy-3-oxobutanoate + NADPH + H(+) [RHEA:13493]
Step 3 of 4: dihydroxy-acid dehydratase (EC 4.2.1.9). Genes: HMPREF1541_09166 (W2S9L5)
  (2R)-2,3-dihydroxy-3-methylbutanoate = 3-methyl-2-oxobutanoate + H2O [RHEA:24809]
  (2R,3R)-2,3-dihydroxy-3-methylpentanoate = (S)-3-methyl-2-oxopentanoate + H2O [RHEA:27694]
Step 3 of 4: dihydroxy-acid dehydratase (EC 4.2.1.9). Genes: HMPREF1541_08681 (W2RL10)
  (2R,3R)-2,3-dihydroxy-3-methylpentanoate = (S)-3-methyl-2-oxopentanoate + H2O [RHEA:27694]
  (2R)-2,3-dihydroxy-3-methylbutanoate = 3-methyl-2-oxobutanoate + H2O [RHEA:24809]

Not placed at a step:
Other members. Genes: HMPREF1541_04427 (W2RUF1)
